Cysteine biosynthesis in Jeotgalibaca dankookensis EX-07

Genome GCF_002005405.1 (Bacilli); 2 of 8 orthologous groups present.

- CysE, Serine acetyltransferase (COG1045; EC 2.3.1.30): BW727_RS04975 (WP_077795757.1, 263 aa)
  L-serine + acetyl-CoA = O-acetyl-L-serine + CoA
- CysK, Cysteine synthase (COG0031; EC 2.5.1.47): BW727_RS04980 (WP_062470102.1, 310 aa)
  O-acetyl-L-serine + hydrogen sulfide = L-cysteine + acetate
Not found in this genome: CysN (COG2895), MET3 (COG2046), CysC (COG0529), CysH (COG0175), CysJ (COG0369), CysI (COG0155)
